A KEGG organism pathway
Organism: Apostichopus japonicus (Japanese sea cucumber) (Eukaryotes > Animals > other Deuterostomes > Echinoderms)
Derived from the reference map by orthology, which does not show that the pathway is active here.
Only part of this genome's gene assignments is listed here.

Reaction sequence 1
Step 1: Pyruvate + Thiamin diphosphate => 2-(alpha-Hydroxyethyl)thiamine diphosphate. Pyruvate + Thiamin diphosphate <=> 2-(alpha-Hydroxyethyl)thiamine diphosphate + CO2 (R00014, EC 1.2.4.1). Catalysed by pyruvate dehydrogenase E1 component subunit alpha: 139960034; pyruvate dehydrogenase E1 component subunit beta: 139960935.
Step 2: 2-(alpha-Hydroxyethyl)thiamine diphosphate + Enzyme N6-(lipoyl)lysine <=> [Dihydrolipoyllysine-residue acetyltransferase] S-acetyldihydrolipoyllysine + Thiamin diphosphate (R03270, EC 1.2.4.1). Catalysed by pyruvate dehydrogenase E1 component subunit alpha: 139960034; pyruvate dehydrogenase E1 component subunit beta: 139960935.
Step 3: [Dihydrolipoyllysine-residue acetyltransferase] S-acetyldihydrolipoyllysine => Acetyl-CoA + Enzyme N6-(dihydrolipoyl)lysine. Acetyl-CoA + Enzyme N6-(dihydrolipoyl)lysine <=> CoA + [Dihydrolipoyllysine-residue acetyltransferase] S-acetyldihydrolipoyllysine (R02569, EC 2.3.1.12). Catalysed by pyruvate dehydrogenase E2 component (dihydrolipoyllysine-residue acetyltransferase): 139954983.
* Alternative to steps 1-3: Pyruvate => Acetyl-CoA. Pyruvate + CoA + NAD+ <=> Acetyl-CoA + CO2 + NADH + H+ (R00209, EC 1.2.1.104). Catalysed by pyruvate dehydrogenase E1 component subunit alpha: 139960034; pyruvate dehydrogenase E1 component subunit beta: 139960935; dihydrolipoyl dehydrogenase: 139961941; pyruvate dehydrogenase E2 component (dihydrolipoyllysine-residue acetyltransferase): 139954983.
Step 4: Enzyme N6-(dihydrolipoyl)lysine <=> Enzyme N6-(lipoyl)lysine. Enzyme N6-(dihydrolipoyl)lysine + NAD+ <=> Enzyme N6-(lipoyl)lysine + NADH + H+ (R07618, EC 1.8.1.4). Catalysed by dihydrolipoyl dehydrogenase: 139961941.

Reaction sequence 2
Step 1: Glycine + Lipoylprotein <=> [Protein]-S8-aminomethyldihydrolipoyllysine + CO2 (R03425, EC 1.4.4.2). Catalysed by glycine cleavage system P protein (glycine dehydrogenase): 139956782.
Step 2: [Protein]-S8-aminomethyldihydrolipoyllysine + Tetrahydrofolate <=> Dihydrolipoylprotein + 5,10-Methylenetetrahydrofolate + Ammonia (R04125, EC 2.1.2.10). Catalysed by glycine cleavage system T protein (aminomethyltransferase): 139960821.
Step 3: Dihydrolipoylprotein <=> Lipoylprotein. Dihydrolipoylprotein + NAD+ <=> Lipoylprotein + NADH + H+ (R03815, EC 1.8.1.4). Catalysed by dihydrolipoyl dehydrogenase: 139961941.
Step 4: From the substrate of step 2: Glycine + Tetrahydrofolate => Ammonia + 5,10-Methylenetetrahydrofolate. Glycine + Tetrahydrofolate + NAD+ <=> 5,10-Methylenetetrahydrofolate + Ammonia + CO2 + NADH + H+ (R01221, EC 1.4.1.27). Catalysed by glycine cleavage system P protein (glycine dehydrogenase): 139956782; dihydrolipoyl dehydrogenase: 139961941; glycine cleavage system T protein (aminomethyltransferase): 139960821; glycine cleavage system H protein: 139965353.

Reaction sequence 3
Step 1: Octanoyl-[acp] => [Glycine cleavage system H]-N6-octanoyl-L-lysine. Octanoyl-[acp] + Glycine cleavage system H <=> [Glycine cleavage system H]-N6-octanoyl-L-lysine + Acyl-carrier protein (R12428, EC 2.3.1.181). Catalysed by lipoyl(octanoyl) transferase 2: 139974634.
Step 2: [Glycine cleavage system H]-N6-octanoyl-L-lysine => Dihydrolipoylprotein. [Glycine cleavage system H]-N6-octanoyl-L-lysine + [Fe-S] cluster scaffold protein carrying a [4Fe-4S]2+ cluster + 2 S-Adenosyl-L-methionine + 2 Reduced [2Fe-2S] ferredoxin + 8 H+ <=> Dihydrolipoylprotein + [Fe-S] cluster scaffold protein + 2 Hydrogen sulfide + 4 Fe2+ + 2 L-Methionine + 2 5'-Deoxyadenosine + 2 Oxidized [2Fe-2S] ferredoxin (R12424, EC 2.8.1.8). Catalysed by lipoyl synthase: 139980342.
Step 3: Dihydrolipoylprotein => Enzyme N6-(dihydrolipoyl)lysine. Dihydrolipoylprotein + Lipoyl-carrier protein E2 <=> Glycine cleavage system H + Enzyme N6-(dihydrolipoyl)lysine (R12432, EC 2.3.1.204). Catalysed by lipoyltransferase 1: 139969440.

Reaction sequence 4
Step 1: Octanoyl-[acp] => [Lipoyl-carrier protein E2]-N6-octanoyl-L-lysine. Octanoyl-[acp] + Lipoyl-carrier protein E2 <=> [Lipoyl-carrier protein E2]-N6-octanoyl-L-lysine + Acyl-carrier protein (R12427, EC 2.3.1.181). Catalysed by lipoyltransferase 1: 139969440.
Step 2: [Lipoyl-carrier protein E2]-N6-octanoyl-L-lysine => Enzyme N6-(dihydrolipoyl)lysine. [Lipoyl-carrier protein E2]-N6-octanoyl-L-lysine + [Fe-S] cluster scaffold protein carrying a [4Fe-4S]2+ cluster + 2 S-Adenosyl-L-methionine + 2 Reduced [2Fe-2S] ferredoxin + 8 H+ <=> Enzyme N6-(dihydrolipoyl)lysine + [Fe-S] cluster scaffold protein + 2 Hydrogen sulfide + 4 Fe2+ + 2 L-Methionine + 2 5'-Deoxyadenosine + 2 Oxidized [2Fe-2S] ferredoxin (R12423, EC 2.8.1.8). Catalysed by lipoyl synthase: 139980342.
Step 3: From the substrate of step 1: Octanoyl-[acp] => [Glycine cleavage system H]-N6-octanoyl-L-lysine. Reaction R12428 (139974634), as in step 1 of reaction sequence 3.
Step 4: [Glycine cleavage system H]-N6-octanoyl-L-lysine => Dihydrolipoylprotein. Reaction R12424 (139980342), as in step 2 of reaction sequence 3.

Further reactions
* Links Enzyme N6-(dihydrolipoyl)lysine + 2-Methylpropanoyl-CoA and [Dihydrolipoyllysine-residue (2-methylpropanoyl)transferase] S-(2-methylpropanoyl)dihydrolipoyllysine. 2-Methylpropanoyl-CoA + Enzyme N6-(dihydrolipoyl)lysine <=> CoA + [Dihydrolipoyllysine-residue (2-methylpropanoyl)transferase] S-(2-methylpropanoyl)dihydrolipoyllysine (R02662, EC 2.3.1.168). Catalysed by 2-oxoisovalerate dehydrogenase E2 component (dihydrolipoyl transacylase): 139956404.
* Links Enzyme N6-(dihydrolipoyl)lysine + (S)-2-Methylbutanoyl-CoA and [Dihydrolipoyllysine-residue (2-methylpropanoyl)transferase] S-(2-methylbutanoyl)dihydrolipoyllysine. (S)-2-Methylbutanoyl-CoA + Enzyme N6-(dihydrolipoyl)lysine <=> CoA + [Dihydrolipoyllysine-residue (2-methylpropanoyl)transferase] S-(2-methylbutanoyl)dihydrolipoyllysine (R03174, EC 2.3.1.168). Catalysed by 2-oxoisovalerate dehydrogenase E2 component (dihydrolipoyl transacylase): 139956404.
* Links Enzyme N6-(dihydrolipoyl)lysine + 3-Methylbutanoyl-CoA and [Dihydrolipoyllysine-residue (2-methylpropanoyl)transferase] S-(3-methylbutanoyl)dihydrolipoyllysine. 3-Methylbutanoyl-CoA + Enzyme N6-(dihydrolipoyl)lysine <=> CoA + [Dihydrolipoyllysine-residue (2-methylpropanoyl)transferase] S-(3-methylbutanoyl)dihydrolipoyllysine (R04097, EC 2.3.1.168). Catalysed by 2-oxoisovalerate dehydrogenase E2 component (dihydrolipoyl transacylase): 139956404.
* 2-Oxoglutarate + Thiamin diphosphate => 3-Carboxy-1-hydroxypropyl-ThPP. 2-Oxoglutarate + Thiamin diphosphate <=> 3-Carboxy-1-hydroxypropyl-ThPP + CO2 (R00621, EC 1.2.4.2). Catalysed by 2-oxoglutarate dehydrogenase E1 component: 139968565.
* 3-Carboxy-1-hydroxypropyl-ThPP + Enzyme N6-(lipoyl)lysine <=> [Dihydrolipoyllysine-residue succinyltransferase] S-succinyldihydrolipoyllysine + Thiamin diphosphate (R03316, EC 1.2.4.2). Catalysed by 2-oxoglutarate dehydrogenase E1 component: 139968565.
* Links Thiamin diphosphate + 3-Methyl-2-oxobutanoic acid and 2-Methyl-1-hydroxypropyl-ThPP. 3-Methyl-2-oxobutanoic acid + Thiamin diphosphate <=> 2-Methyl-1-hydroxypropyl-ThPP + CO2 (R07599, EC 1.2.4.4). Catalysed by 2-oxoisovalerate dehydrogenase E1 component subunit alpha: 139970673; 2-oxoisovalerate dehydrogenase E1 component subunit beta: 139962495.
* Links 2-Methyl-1-hydroxypropyl-ThPP + Enzyme N6-(lipoyl)lysine and Thiamin diphosphate + [Dihydrolipoyllysine-residue (2-methylpropanoyl)transferase] S-(2-methylpropanoyl)dihydrolipoyllysine. 2-Methyl-1-hydroxypropyl-ThPP + Enzyme N6-(lipoyl)lysine <=> [Dihydrolipoyllysine-residue (2-methylpropanoyl)transferase] S-(2-methylpropanoyl)dihydrolipoyllysine + Thiamin diphosphate (R07600, EC 1.2.4.4). Catalysed by 2-oxoisovalerate dehydrogenase E1 component subunit alpha: 139970673; 2-oxoisovalerate dehydrogenase E1 component subunit beta: 139962495.
* Links Thiamin diphosphate + 4-Methyl-2-oxopentanoate and 3-Methyl-1-hydroxybutyl-ThPP. 4-Methyl-2-oxopentanoate + Thiamin diphosphate <=> 3-Methyl-1-hydroxybutyl-ThPP + CO2 (R07601, EC 1.2.4.4). Catalysed by 2-oxoisovalerate dehydrogenase E1 component subunit alpha: 139970673; 2-oxoisovalerate dehydrogenase E1 component subunit beta: 139962495.
* Links 3-Methyl-1-hydroxybutyl-ThPP + Enzyme N6-(lipoyl)lysine and Thiamin diphosphate + [Dihydrolipoyllysine-residue (2-methylpropanoyl)transferase] S-(3-methylbutanoyl)dihydrolipoyllysine. 3-Methyl-1-hydroxybutyl-ThPP + Enzyme N6-(lipoyl)lysine <=> [Dihydrolipoyllysine-residue (2-methylpropanoyl)transferase] S-(3-methylbutanoyl)dihydrolipoyllysine + Thiamin diphosphate (R07602, EC 1.2.4.4). Catalysed by 2-oxoisovalerate dehydrogenase E1 component subunit alpha: 139970673; 2-oxoisovalerate dehydrogenase E1 component subunit beta: 139962495.
* Links Thiamin diphosphate + (S)-3-Methyl-2-oxopentanoic acid and 2-Methyl-1-hydroxybutyl-ThPP. (S)-3-Methyl-2-oxopentanoic acid + Thiamin diphosphate <=> 2-Methyl-1-hydroxybutyl-ThPP + CO2 (R07603, EC 1.2.4.4). Catalysed by 2-oxoisovalerate dehydrogenase E1 component subunit alpha: 139970673; 2-oxoisovalerate dehydrogenase E1 component subunit beta: 139962495.
* Links 2-Methyl-1-hydroxybutyl-ThPP + Enzyme N6-(lipoyl)lysine and Thiamin diphosphate + [Dihydrolipoyllysine-residue (2-methylpropanoyl)transferase] S-(2-methylbutanoyl)dihydrolipoyllysine. 2-Methyl-1-hydroxybutyl-ThPP + Enzyme N6-(lipoyl)lysine <=> [Dihydrolipoyllysine-residue (2-methylpropanoyl)transferase] S-(2-methylbutanoyl)dihydrolipoyllysine + Thiamin diphosphate (R07604, EC 1.2.4.4). Catalysed by 2-oxoisovalerate dehydrogenase E1 component subunit alpha: 139970673; 2-oxoisovalerate dehydrogenase E1 component subunit beta: 139962495.
* Thiamin diphosphate + 2-Oxoadipate => 4-Carboxy-1-hydroxybutyryl-ThPP. 2-Oxoadipate + Thiamin diphosphate <=> 4-Carboxy-1-hydroxybutyryl-ThPP + CO2 (R13166, EC 1.2.4.-). Catalysed by 2-oxoadipate dehydrogenase E1 component: 139971374.
* 4-Carboxy-1-hydroxybutyryl-ThPP + Enzyme N6-(lipoyl)lysine <=> [Dihydrolipoyllysine-residue succinyltransferase] S-glutaryldihydrolipoyllysine + Thiamin diphosphate (R13167, EC 1.2.4.-). Catalysed by 2-oxoadipate dehydrogenase E1 component: 139971374.
* [Dihydrolipoyllysine-residue succinyltransferase] S-glutaryldihydrolipoyllysine => Enzyme N6-(dihydrolipoyl)lysine + Glutaryl-CoA. Glutaryl-CoA + Enzyme N6-(dihydrolipoyl)lysine <=> CoA + [Dihydrolipoyllysine-residue succinyltransferase] S-glutaryldihydrolipoyllysine (R02571, EC 2.3.1.61). Catalysed by 2-oxoglutarate dehydrogenase E2 component (dihydrolipoamide succinyltransferase): 139972147.
* [Dihydrolipoyllysine-residue succinyltransferase] S-succinyldihydrolipoyllysine => Succinyl-CoA + Enzyme N6-(dihydrolipoyl)lysine. Succinyl-CoA + Enzyme N6-(dihydrolipoyl)lysine <=> CoA + [Dihydrolipoyllysine-residue succinyltransferase] S-succinyldihydrolipoyllysine (R02570, EC 2.3.1.61). Catalysed by 2-oxoglutarate dehydrogenase E2 component (dihydrolipoamide succinyltransferase): 139972147.
* Lipoyl-AMP => Enzyme N6-(lipoyl)lysine. Lipoyl-AMP + Lipoyl-carrier protein E2 <=> Enzyme N6-(lipoyl)lysine + AMP (R12450). Catalysed by lipoyltransferase 1: 139969440.

Name of this pathway: Lipoic acid metabolism - Apostichopus japonicus (Japanese sea cucumber)
KEGG pathway ajj00785
Class: Metabolism > Metabolism of cofactors and vitamins

Modules complete in this genome
* Glycine cleavage system (M00621)
* Pyruvate oxidation, pyruvate => acetyl-CoA (M00307)
* Lipoic acid biosynthesis, eukaryotes, octanoyl-ACP => dihydrolipoyl-H (M00882)
* Lipoic acid biosynthesis, animals and bacteria, octanoyl-ACP => dihydrolipoyl-H => dihydrolipoyl-E2 (M00883)
